Malonyl-CoA biosynthesis in Micromonospora marina

Class: Lipid metabolism. Proteins placed by automatic annotation (unreviewed entries).

Sub-pathway: malonyl-CoA from acetyl-CoA
Step 1 of 1: acetyl-CoA carboxytransferase (EC 2.1.3.15). Genes: accD (GA0070215_103339, A0A1C4VRB0), accA (GA0070215_12138, A0A1C4ZWD3)
  N(6)-carboxybiotinyl-L-lysyl-[protein] + acetyl-CoA = N(6)-biotinyl-L-lysyl-[protein] + malonyl-CoA [RHEA:54728]
